Lachnospiraceae bacterium JLR.KK009
===================================

Carbohydrate-active enzymes of this genome, by CAZy family (locus or protein name [GenBank protein]).
Taxonomy ID: 3114295
Lineage: cellular organisms; Bacteria; Bacillati; Bacillota; Clostridia; Lachnospirales; Lachnospiraceae; unclassified Lachnospiraceae
Glycoside Hydrolases (GH) in 49 proteins; GlycosylTransferases (GT) in 44 proteins; Carbohydrate Esterases (CE) in 6 proteins; Carbohydrate-Binding Modules (CBM) in 8 proteins

GH1 (4): V1226_00070 [WWR22266.1]; V1226_12490 [WWR22139.1]; V1226_01060 [WWR20058.1]; V1226_05345 [WWR22307.1]
GH2 (3): V1226_19940 [WWR18740.1]; V1226_17355 [WWR18279.1]; V1226_10370 [WWR21742.1]
GH3 (2): V1226_24270 [WWR19524.1]; V1226_20135 [WWR18776.1]
GH4 (1): V1226_10865 [WWR21835.1]
GH5 (1): V1226_12050 [WWR22054.1]
GH13 (7): V1226_07575 [WWR21239.1]; V1226_20930 [WWR18927.1]; V1226_12670 [WWR22172.1]; V1226_20380 [WWR18823.1]; V1226_21610 (TreC) [WWR19041.1]; V1226_24420 [WWR22440.1]; V1226_05350 [WWR20825.1]
GH18 (1): V1226_02875 [WWR20374.1]
GH23 (3): V1226_13105 [WWR22250.1]; V1226_15720 [WWR17974.1]; V1226_09875 [WWR21649.1]
GH31 (1): V1226_17975 [WWR18383.1]
GH32 (5): V1226_16050 [WWR18032.1]; V1226_04760 [WWR20716.1]; V1226_16025 [WWR22387.1]; V1226_07855 (fragment) [WWR21292.1]; V1226_10355 [WWR21739.1]
GH36 (3): V1226_12245 [WWR22093.1]; V1226_05420 [WWR20839.1]; V1226_17295 [WWR18268.1]
GH42 (2): V1226_07850 (fragment) [WWR21291.1]; V1226_11775 [WWR22003.1]
GH43 (1): V1226_22335 [WWR19161.1]
GH53 (1): V1226_09690 [WWR21616.1]
GH73 (2): V1226_22465 [WWR19187.1]; V1226_05880 [WWR20926.1]
GH77 (2): V1226_00315 (MalQ) [WWR19920.1]; V1226_11335 (MalQ) [WWR21926.1]
GH91 (1): V1226_16020 (fragment) [WWR18028.1]
GH94 (2): V1226_20155 [WWR18780.1]; V1226_20160 [WWR18781.1]
GH112 (1): V1226_02880 (GnpA) [WWR20375.1]
GH170 (2): V1226_00440 [WWR19943.1]; V1226_18015 [WWR18390.1]
GHnc (1): V1226_08290 [WWR21369.1]
GT2 (21): V1226_24505 [WWR19568.1]; V1226_22640 [WWR19222.1]; V1226_22725 (fragment) [WWR19238.1]; V1226_22445 [WWR19183.1]; V1226_09865 [WWR21647.1]; V1226_22775 [WWR19248.1]; V1226_22860 (fragment) [WWR19265.1]; V1226_22610 [WWR19216.1]; V1226_01290 [WWR20098.1]; V1226_22855 [WWR19264.1]; V1226_14845 [WWR17812.1]; V1226_22870 [WWR19267.1]; V1226_22890 [WWR19271.1]; V1226_20655 [WWR22425.1]; V1226_22545 [WWR19203.1]; V1226_20615 [WWR18868.1]; V1226_20605 [WWR18866.1]; V1226_20660 [WWR18876.1]; V1226_22720 (fragment) [WWR19237.1]; V1226_22440 [WWR19182.1]; V1226_03200 [WWR20437.1]
GT2+GT2 (2): V1226_22460 [WWR19186.1]; V1226_22830 [WWR19259.1]
GT5 (2): V1226_10655 (GlgA) [WWR21797.1]; V1226_16935 (GlgA) [WWR18197.1]
GT11 (1): V1226_03210 [WWR20439.1]
GT28 (1): V1226_01465 [WWR20128.1]
GT32 (1): V1226_22635 [WWR19221.1]
GT35 (2): V1226_20335 [WWR18814.1]; V1226_11115 [WWR21884.1]
GT51 (2): V1226_03945 [WWR20582.1]; V1226_21000 [WWR18939.1]
GT101 (1): V1226_25225 [WWR19697.1]
GT111 (1): V1226_22850 [WWR19263.1]
GT119 (3): V1226_12135 [WWR22071.1]; V1226_15105 [WWR17857.1]; V1226_13765 [WWR17619.1]
GTnc (7): V1226_19065 [WWR18585.1]; V1226_22875 [WWR19268.1]; V1226_03260 [WWR20449.1]; V1226_03180 [WWR20433.1]; V1226_25310 [WWR19713.1]; V1226_25255 (PseG) [WWR19702.1]; V1226_20910 [WWR18923.1]
CE4 (5): V1226_15980 [WWR18021.1]; V1226_03925 [WWR20578.1]; V1226_06785 [WWR21097.1]; V1226_07595 (PdaA) [WWR21243.1]; V1226_11510 [WWR21958.1]
CE9 (1): V1226_12515 (NagA) [WWR22144.1]
CBM34+GH13 (1): V1226_05215 [WWR20803.1]
CBM48+GH13 (1): V1226_03380 (GlgB) [WWR20473.1]
CBM50 (5): V1226_15180 [WWR17871.1]; V1226_16705 [WWR18155.1]; V1226_05125 [WWR20785.1]; V1226_05805 [WWR20911.1]; V1226_25470 [WWR19743.1]
CBM50+GH18 (1): V1226_21960 [WWR19105.1]